NF-kappa B signaling pathway - Mus musculus (house mouse)
KEGG pathway mmu04064
Organism: Mus musculus (house mouse) (Eukaryotes > Animals > Mammals > Rodents)
Class: Environmental Information Processing > Signal transduction

Nuclear factor-kappa B (NF-kappa B) is the generic name of a family of transcription factors that function as dimers and regulate genes involved in immunity, inflammation and cell survival. There are several pathways leading to NF-kappa B-activation. The canonical pathway is induced by tumour necrosis factor-alpha (TNF-alpha), interleukin-1 (IL-1) or byproducts of bacterial and viral infections. This pathway relies on IKK- mediated IkappaB-alpha phosphorylation on Ser32 and 36, leading to its degradation, which allows the p50/p65 NF-kappa B dimer to enter the nucleus and activate gene transcription. Atypical pathways are IKK-independent and rely on phosphorylation of IkappaB-alpha on Tyr42 or on Ser residues in IkappaB-alpha PEST domain. The non-canonical pathway is triggered by particular members of the TNFR superfamily, such as lymphotoxin-beta (LT-beta) or BAFF. It involves NIK and IKK-alpha-mediated p100 phosphorylation and processing to p52, resulting in nuclear translocation of p52/RelB heterodimers.

[Interactions and regulation]
- Zap70 activates Lat by phosphorylation.
- Lat activates Plcg1.
- Prkcq activates Card10/Card11/Card14 by phosphorylation.
- Il1b activates Il1r1.
- Il1r1 activates the complex of Irak1/Irak4 + Myd88 + Traf6.
- The complex of Irak1/Irak4 + Myd88 + Traf6 activates the complex of Tab1/Tab3/Tab2 + Map3k7.
- Syk activates Btk by phosphorylation.
- The complex of Btk + Blnk activates Plcg2.
- Prkcb activates Card10/Card11/Card14 by phosphorylation.
- Tnf activates Tnfrsf1a.
- Tnfrsf1a activates the complex of Traf2/Traf5 + Ripk1 + Tradd.
- The complex of Traf2/Traf5 + Ripk1 + Tradd activates the complex of Tab1/Tab3/Tab2 + Map3k7.
- Eda activates Edar.
- Edar binds Edaradd.
- Edaradd binds Traf6.
- Traf6 activates the complex of Tab1/Tab3/Tab2 + Map3k7.
- Eda activates Eda2r.
- Eda2r binds the complex of Traf3 + Traf6.
- The complex of Traf3 + Traf6 activates the complex of Tab1/Tab3/Tab2 + Map3k7.
- Birc3/Birc2 ubiquitinates Ripk1.
- Cyld inhibits Traf6.
- Map3k7 activates Ikbkb by phosphorylation.
- Ikbkb phosphorylates Nfkbia.
- Nfkbia dissociates from the complex of Nfkb1 + Rela.
- The complex of Nfkb1 + Rela induces expression of Birc3/Birc2, Xiap, Bcl2l1, Bcl2, Gadd45a/Gadd45b/Gadd45g, Traf1/Traf2, Bcl2a1a group (Bcl2a1a, Bcl2a1b, Bcl2a1c, Bcl2a1d), Nfkb2, Il1b, Tnf, Tnfaip3, Nfkbia, Ptgs2, Ccl4, Cxcl1/Cxcl2/Cxcl3 and Vcam1.
- Nfkb1 induces expression of Cflar.
- Cd14 activates Tlr4.
- Tlr4 activates the complex of Tirap + Myd88 and the complex of Ticam2 + Ticam1.
- The complex of Ticam2 + Ticam1 activates the complex of Ripk1 + Traf6.
- The complex of Ripk1 + Traf6 activates the complex of Tab1/Tab3/Tab2 + Map3k7.
- The complex of Tirap + Myd88 activates the complex of Irak1/Irak4 + Traf6.
- The complex of Irak1/Irak4 + Traf6 activates the complex of Tab1/Tab3/Tab2 + Map3k7.
- Trim25/Trim80 ubiquitinates Rigi.
- Rigi activates Traf2/Traf6.
- Traf2/Traf6 activates the complex of Tab1/Tab3/Tab2 + Map3k7.
- Ppp1r13l inhibits Rela.
- Cd40lg activates Cd40.
- Cd40 binds Traf6 and the complex of Traf2 + Traf3.
- The complex of Traf2 + Traf3 activates Map3k14.
- Map3k14 activates Chuk by phosphorylation.
- Chuk activates Nfkb2 by phosphorylation.
- Birc3/Birc2 ubiquitinates Traf3.
- Csnk2a1/Csnk2a2/Csnk2b phosphorylates Nfkbia.
- Nfkbia dissociates from the complex of Nfkb1 + Rela.
- The complex of Nfkb1 + Rela induces expression of Bcl2l1 and Bcl2a1a group.
- Nfkbia dissociates from the complex of Nfkb1 + Rela.
- The complex of Nfkb1 + Rela induces expression of Plau and Bcl2l1.
- Tnfsf11 activates Tnfrsf11a.
- Tnfrsf11a binds the complex of Traf6 + Traf2.
- The complex of Traf6 + Traf2 activates Map3k14 and the complex of Tab1/Tab3/Tab2 + Map3k7.
- The complex of Lta + Ltb activates Ltbr.
- Ltbr binds the complex of Traf2 + Traf5 and the complex of Traf2 + Traf3.
- The complex of Traf2 + Traf5 activates Map3k14.
- Map3k14 activates the complex of Tab1/Tab3/Tab2 + Map3k7.
- The complex of Traf2 + Traf3 activates Map3k14.
- Tnfsf14 activates Ltbr.
- Tnfsf13b activates Tnfrsf13c.
- Tnfrsf13c binds the complex of Traf2 + Traf3.
- The complex of Traf2 + Traf3 activates Map3k14 and Btk.
- Btk activates the complex of Ikbkg + Chuk + Ikbkb.
- Eda2r binds the complex of Traf3 + Traf6.
- The complex of Traf3 + Traf6 activates Map3k14.
- The complex of Relb + Nfkb2 induces expression of Ccl19, Ccl21b group (Ccl21b, Ccl21e, Ccl21f, Ccl21d, Ccl21a), Cxcl12, Tnfsf13b and Icam1.

[Genes]
- Ccl21b (100042493): C-C motif chemokine 21b isoform 1 precursor [K16062]
- Ccl21e (100504239): C-C motif chemokine 21b precursor [K16062]
- Ccl21f (100504346): C-C motif chemokine 21b precursor [K16062]
- Ccl21d (100862177): C-C motif chemokine 21b precursor [K16062]
- Card10 (105844): caspase recruitment domain-containing protein 10 [K20912]
- Ticam1 (106759): TIR domain-containing adapter molecule 1 [K05842]
- Card11 (108723): caspase recruitment domain-containing protein 11 isoform 2 [K07367]
- Erc1 (111173): ELKS/Rab6-interacting/CAST family member 1 isoform 2 [K16072]
- Parp1 (11545): poly [ADP-ribose] polymerase 1 [K24070; EC 2.4.2.30]
- Tirap (117149): toll/interleukin-1 receptor domain-containing adapter protein [K05403]
- Birc3 (11796): baculoviral IAP repeat-containing protein 3 [K16060]
- Birc2 (11797): baculoviral IAP repeat-containing protein 2 [K16060]
- Xiap (11798): E3 ubiquitin-protein ligase XIAP [K04725; EC 2.3.2.27]
- Atm (11920): serine-protein kinase ATM [K04728; EC 2.7.11.1]
- Bcl10 (12042): B-cell lymphoma/leukemia 10 [K07368]
- Bcl2 (12043): apoptosis regulator Bcl-2 isoform 1 [K02161]
- Bcl2a1a (12044): bcl-2-related protein A1 [K02162]
- Bcl2a1b (12045): B-cell leukemia/lymphoma 2 related protein A1b [K02162]
- Bcl2a1c (12046): B cell leukemia/lymphoma 2 related protein A1c [K02162]
- Bcl2a1d (12047): B cell leukemia/lymphoma 2 related protein A1d [K02162]
- Bcl2l1 (12048): bcl-2-like protein 1 isoform a [K04570]
- Btk (12229): tyrosine-protein kinase BTK [K07370; EC 2.7.10.2]
- Cd14 (12475): monocyte differentiation antigen CD14 precursor [K04391]
- Cflar (12633): CASP8 and FADD-like apoptosis regulator isoform 1 [K04724]
- Chuk (12675): inhibitor of nuclear factor kappa-B kinase subunit alpha isoform 2 [K04467; EC 2.7.11.10]
- Csnk2a1 (12995): casein kinase II subunit alpha isoform 1 [K03097; EC 2.7.11.1]
- Csnk2a2 (13000): casein kinase II subunit alpha' [K03097; EC 2.7.11.1]
- Csnk2b (13001): casein kinase II subunit beta isoform 2 [K03115]
- Gadd45a (13197): growth arrest and DNA damage-inducible protein GADD45 alpha [K04402]
- Eda (13607): ectodysplasin-A isoform 1 [K05480]
- Edar (13608): tumor necrosis factor receptor superfamily member EDAR precursor [K05162]
- Cxcl1 (14825): growth-regulated alpha protein precursor [K05505]
- Icam1 (15894): intercellular adhesion molecule 1 precursor [K06490]
- Ikbkb (16150): inhibitor of nuclear factor kappa-B kinase subunit beta isoform 1 [K07209; EC 2.7.11.10]
- Ikbkg (16151): NF-kappa-B essential modulator isoform 1 [K07210]
- Il1b (16176): interleukin-1 beta [K04519]
- Il1r1 (16177): interleukin-1 receptor type 1 isoform 1 precursor [K04386]
- Irak1 (16179): interleukin-1 receptor-associated kinase 1 isoform 4 [K04730; EC 2.7.11.1]
- Lat (16797): linker for activation of T-cells family member 1 precursor [K07362]
- Lbp (16803): lipopolysaccharide-binding protein precursor [K05399]
- Lck (16818): proto-oncogene tyrosine-protein kinase LCK isoform b [K05856; EC 2.7.10.2]
- Lta (16992): lymphotoxin-alpha precursor [K05468]
- Ltb (16994): lymphotoxin-beta [K03157]
- Ltbr (17000): tumor necrosis factor receptor superfamily member 3 precursor [K03159]
- Blnk (17060): B-cell linker protein isoform 1 [K07371]
- Card14 (170720): caspase recruitment domain-containing protein 14 [K20913]
- Ly96 (17087): lymphocyte antigen 96 isoform A precursor [K05400]
- Lyn (17096): tyrosine-protein kinase Lyn isoform A [K05854; EC 2.7.10.2]
- Edaradd (171211): ectodysplasin-A receptor-associated adapter protein isoform 1 [K23324]
- Gadd45b (17873): growth arrest and DNA damage-inducible protein GADD45 beta [K04402]
- Myd88 (17874): myeloid differentiation primary response protein MyD88 [K04729]
- Nfkb1 (18033): nuclear factor NF-kappa-B p105 subunit isoform 1 [K02580]
- Nfkb2 (18034): nuclear factor NF-kappa-B p100 subunit isoform a [K04469]
- Nfkbia (18035): NF-kappa-B inhibitor alpha [K04734]
- Prkcb (18751): protein kinase C beta type isoform 2 [K19662; EC 2.7.11.13]
- Prkcq (18761): protein kinase C theta type isoform 1 [K18052; EC 2.7.11.13]
- Plau (18792): urokinase-type plasminogen activator precursor [K01348; EC 3.4.21.73]
- Plcg1 (18803): 1-phosphatidylinositol 4,5-bisphosphate phosphodiesterase gamma-1 [K01116; EC 3.1.4.11]
- Ccl21a (18829): C-C motif chemokine 21a precursor [K16062]
- Ptgs2 (19225): prostaglandin G/H synthase 2 precursor [K11987; EC 1.14.99.1]
- Rela (19697): transcription factor p65 isoform 1 [K04735]
- Relb (19698): transcription factor RelB isoform 1 [K09253]
- Ripk1 (19766): receptor-interacting serine/threonine-protein kinase 1 [K02861; EC 2.7.11.1]
- Ccl4 (20303): C-C motif chemokine 4 precursor [K12964]
- Cxcl2 (20310): C-X-C motif chemokine 2 precursor [K05505]
- Cxcl12 (20315): stromal cell-derived factor 1 isoform beta precursor [K10031]
- Syk (20963): tyrosine-protein kinase SYK [K05855; EC 2.7.10.2]
- Trim25 (217069): E3 ubiquitin/ISG15 ligase TRIM25 [K10652; EC 2.3.2.27]
- Tlr4 (21898): toll-like receptor 4 precursor [K10160]
- Tnf (21926): tumor necrosis factor isoform 1 [K03156]
- Tnfaip3 (21929): tumor necrosis factor alpha-induced protein 3 isoform 1 [K11859; EC 3.4.19.12]
- Tnfrsf11a (21934): tumor necrosis factor receptor superfamily member 11A precursor [K05147]
- Tnfrsf1a (21937): tumor necrosis factor receptor superfamily member 1A precursor [K03158]
- Cd40 (21939): tumor necrosis factor receptor superfamily member 5 isoform 1 precursor [K03160]
- Tnfsf11 (21943): tumor necrosis factor ligand superfamily member 11 [K05473]
- Cd40lg (21947): CD40 ligand [K03161]
- Traf1 (22029): TNF receptor-associated factor 1 [K03172]
- Traf2 (22030): TNF receptor-associated factor 2 isoform b [K03173; EC 2.3.2.27]
- Traf3 (22031): TNF receptor-associated factor 3 isoform a [K03174]
- Traf5 (22033): TNF receptor-associated factor 5 [K09849]
- Traf6 (22034): TNF receptor-associated factor 6 [K03175; EC 2.3.2.27]
- Ube2i (22196): SUMO-conjugating enzyme UBC9 [K10577]
- Vcam1 (22329): vascular cell adhesion protein 1 precursor [K06527]
- Ticam2 (225471): TIR domain-containing adapter molecule 2 [K05409]
- Zap70 (22637): tyrosine-protein kinase ZAP-70 isoform a [K07360; EC 2.7.10.2]
- Rigi (230073): antiviral innate immune response receptor RIG-I [K12646; EC 5.6.2.6]
- Plcg2 (234779): 1-phosphatidylinositol 4,5-bisphosphate phosphodiesterase gamma-2 [K05859; EC 3.1.4.11]
- Gadd45g (23882): growth arrest and DNA damage-inducible protein GADD45 gamma [K04402]
- Malt1 (240354): mucosa-associated lymphoid tissue lymphoma translocation protein 1 homolog isoform 2 [K07369; EC 3.4.22.-]
- Ccl19 (24047): C-C motif chemokine 19 precursor [K05512]
- Tnfsf13b (24099): tumor necrosis factor ligand superfamily member 13B isoform 1 [K05476]
- Eda2r (245527): tumor necrosis factor receptor superfamily member 27 [K05163]
- Map3k7 (26409): mitogen-activated protein kinase kinase kinase 7 isoform A [K04427; EC 2.7.11.25]
- Irak4 (266632): interleukin-1 receptor-associated kinase 4 [K04733; EC 2.7.11.1]
- Cxcl3 (330122): C-X-C motif chemokine 3 precursor [K05505]
- Ppp1r13l (333654): relA-associated inhibitor [K27356]
- Trim80 (432613): tripartite motif protein 47-like [K10652; EC 2.3.2.27]
- Tnfsf14 (50930): tumor necrosis factor ligand superfamily member 14 [K05477]
- Map3k14 (53859): mitogen-activated protein kinase kinase kinase 14 [K04466; EC 2.7.11.25]
- Pidd1 (57913): p53-induced death domain-containing protein 1 isoform a [K10130]
- Pias4 (59004): E3 SUMO-protein ligase PIAS4 [K16065; EC 2.3.2.27]
- Tab1 (66513): TGF-beta-activated kinase 1 and MAP3K7-binding protein 1 [K04403]
- Tab3 (66724): TGF-beta-activated kinase 1 and MAP3K7-binding protein 3 [K12793]
- Tab2 (68652): TGF-beta-activated kinase 1 and MAP3K7-binding protein 2 [K04404]
- Tradd (71609): tumor necrosis factor receptor type 1-associated DEATH domain protein [K03171]
- Tnfrsf13c (72049): tumor necrosis factor receptor superfamily member 13C isoform 1 [K05151]
- Cyld (74256): ubiquitin carboxyl-terminal hydrolase CYLD isoform b [K08601; EC 3.4.19.12]

[Compounds on the reference map, across all species]
Calcium cation; Diacylglycerol; D-myo-Inositol 1,4,5-trisphosphate

[Related pathways]
- Proteasome; Calcium signaling pathway; Cytokine-cytokine receptor interaction; Ubiquitin mediated proteolysis; Apoptosis; Osteoclast differentiation; Toll-like receptor signaling pathway; RIG-I-like receptor signaling pathway; T cell receptor signaling pathway; B cell receptor signaling pathway

[References]
- Oeckinghaus A et al. Crosstalk in NF-kappaB signaling pathways. Nat Immunol 12:695-708 (2011) doi:10.1038/ni.2065
- Gloire G and Piette J. Redox regulation of nuclear post-translational modifications during NF-kappaB activation. Antioxid Redox Signal 11:2209-22 (2009) doi:10.1089/ARS.2009.2463
- Perkins ND. Integrating cell-signalling pathways with NF-kappaB and IKK function. Nat Rev Mol Cell Biol 8:49-62 (2007) doi:10.1038/nrm2083
- Lindstrom TM and Bennett PR. The role of nuclear factor kappa B in human labour. Reproduction 130:569-81 (2005) doi:10.1530/rep.1.00197
- Razani B et al. Non-canonical NF-kappaB signaling activation and regulation: principles and perspectives. Immunol Rev 244:44-54 (2011) doi:10.1111/j.1600-065X.2011.01059.x
- Sun SC. Non-canonical NF-kappaB signaling pathway. Cell Res 21:71-85 (2011) doi:10.1038/cr.2010.177
- Neumann M and Naumann M. Beyond IkappaBs: alternative regulation of NF-kappaB activity. FASEB J 21:2642-54 (2007) doi:10.1096/fj.06-7615rev
- Verhelst K et al. Regulation of TNF-induced NF-kappaB activation by different cytoplasmic ubiquitination events. Cytokine Growth Factor Rev 22:277-86 (2011) doi:10.1016/j.cytogfr.2011.11.002
- Rickert RC et al. Signaling by the tumor necrosis factor receptor superfamily in B-cell biology and disease. Immunol Rev 244:115-33 (2011) doi:10.1111/j.1600-065X.2011.01067.x
- Naude PJ et al. Tumor necrosis factor receptor cross-talk. FEBS J 278:888-98 (2011) doi:10.1111/j.1742-4658.2011.08017.x
- Grivennikov SI et al. Intracellular signals and events activated by cytokines of the tumor necrosis factor superfamily: From simple paradigms to complex mechanisms. Int Rev Cytol 252:129-61 (2006) doi:10.1016/S0074-7696(06)52002-9
- Wada T et al. RANKL-RANK signaling in osteoclastogenesis and bone disease. Trends Mol Med 12:17-25 (2006) doi:10.1016/j.molmed.2005.11.007
- Schulze-Luehrmann J and Ghosh S. Antigen-receptor signaling to nuclear factor kappa B. Immunity 25:701-15 (2006) doi:10.1016/j.immuni.2006.10.010
- Weil R and Israel A. T-cell-receptor- and B-cell-receptor-mediated activation of NF-kappaB in lymphocytes. Curr Opin Immunol 16:374-81 (2004) doi:10.1016/j.coi.2004.03.003
- Siebenlist U et al. Control of lymphocyte development by nuclear factor-kappaB. Nat Rev Immunol 5:435-45 (2005) doi:10.1038/nri1629
- Lucas PC et al. NF-kappaB signaling in lymphocytes: a new cast of characters. J Cell Sci 117:31-9 (2004) doi:10.1242/jcs.00904
- Khan WN. B cell receptor and BAFF receptor signaling regulation of B cell homeostasis. J Immunol 183:3561-7 (2009) doi:10.4049/jimmunol.0800933
- Vallabhapurapu S and Karin M. Regulation and function of NF-kappaB transcription factors in the immune system. Annu Rev Immunol 27:693-733 (2009) doi:10.1146/annurev.immunol.021908.132641
- Hacker H and Karin M. Regulation and function of IKK and IKK-related kinases. Sci STKE 2006:re13 (2006) doi:10.1126/stke.3572006re13
- Sabatel H et al. Importance of PIKKs in NF-kappaB activation by genotoxic stress. Biochem Pharmacol 82:1371-83 (2011) doi:10.1016/j.bcp.2011.07.105
- Miyamoto S. Nuclear initiated NF-kappaB signaling: NEMO and ATM take center stage. Cell Res 21:116-30 (2011) doi:10.1038/cr.2010.179
- Brzoska K and Szumiel I. Signalling loops and linear pathways: NF-kappaB activation in response to genotoxic stress. Mutagenesis 24:1-8 (2009) doi:10.1093/mutage/gen056
- Wu ZH and Miyamoto S. Many faces of NF-kappaB signaling induced by genotoxic stress. J Mol Med (Berl) 85:1187-202 (2007) doi:10.1007/s00109-007-0227-9
- Maelfait J and Beyaert R. Emerging role of ubiquitination in antiviral RIG-I signaling. Microbiol Mol Biol Rev 76:33-45 (2012) doi:10.1128/MMBR.05012-11
- Ware CF. Targeting lymphocyte activation through the lymphotoxin and LIGHT pathways. Immunol Rev 223:186-201 (2008) doi:10.1111/j.1600-065X.2008.00629.x
- Schneider K et al. Lymphotoxin and LIGHT signaling pathways and target genes. Immunol Rev 202:49-66 (2004) doi:10.1111/j.0105-2896.2004.00206.x
- Remouchamps C et al. Biology and signal transduction pathways of the Lymphotoxin-alphabeta/LTbetaR system. Cytokine Growth Factor Rev 22:301-10 (2011) doi:10.1016/j.cytogfr.2011.11.007
- Liu S and Chen ZJ. Expanding role of ubiquitination in NF-kappaB signaling. Cell Res 21:6-21 (2011) doi:10.1038/cr.2010.170
- Skaug B et al. The role of ubiquitin in NF-kappaB regulatory pathways. Annu Rev Biochem 78:769-96 (2009) doi:10.1146/annurev.biochem.78.070907.102750
- Wertz IE and Dixit VM. Signaling to NF-kappaB: regulation by ubiquitination. Cold Spring Harb Perspect Biol 2:a003350 (2010) doi:10.1101/cshperspect.a003350
- Karin M and Lin A. NF-kappaB at the crossroads of life and death. Nat Immunol 3:221-7 (2002) doi:10.1038/ni0302-221
- Lin A and Karin M. NF-kappaB in cancer: a marked target. Semin Cancer Biol 13:107-14 (2003) doi:10.1016/S1044-579X(02)00128-1
- Morlon A et al. TAB2, TRAF6 and TAK1 are involved in NF-kappaB activation induced by the TNF-receptor, Edar and its adaptator Edaradd. Hum Mol Genet 14:3751-7 (2005) doi:10.1093/hmg/ddi405
- Sadier A et al. The ectodysplasin pathway: from diseases to adaptations. Trends Genet 30:24-31 (2014) doi:10.1016/j.tig.2013.08.006
- Verhelst K et al. XEDAR activates the non-canonical NF-kappaB pathway. Biochem Biophys Res Commun 465:275-80 (2015) doi:10.1016/j.bbrc.2015.08.019
- McDaniel DK et al. Emerging Roles for Noncanonical NF-kappaB Signaling in the Modulation of Inflammatory Bowel Disease Pathobiology. Inflamm Bowel Dis 22:2265-79 (2016) doi:10.1097/MIB.0000000000000858
- Mikkola ML and Thesleff I. Ectodysplasin signaling in development. Cytokine Growth Factor Rev 14:211-24 (2003) doi:10.1016/S1359-6101(03)00020-0
- Hu Y et al. Caspase cleavage of iASPP potentiates its ability to inhibit p53 and NF-kappaB. Oncotarget 6:42478-90 (2015) doi:10.18632/oncotarget.6478
